Organism: Zea mays B73
Source: MaizeGDB_E2P2_B73 E2P2 pathway table (computationally predicted pathway/genome database)

Reaction steps:
1. oxaloacetate [in] => oxaloacetate [out]
   no enzyme is linked to this step in the database
   follows step 4
2. H+ + NADPH + oxaloacetate <=> (S)-malate + NADP+ (EC 1.1.1.82)
   enzyme: malate dehydrogenase (NADP(+)), encoded by Zm00001eb038930
3. (S)-malate [in] => (S)-malate [out] (location: cytosol to chloroplast stroma)
   no enzyme is linked to this step in the database
   follows step 4
4. (S)-malate + NAD+ <=> oxaloacetate + NADH + H+ (EC 1.1.1.37)
   enzyme: (S)-malate dehydrogenase (NAD(+), oxaloacetate-forming), encoded by Zm00001eb041400, Zm00001eb045790, Zm00001eb059070, Zm00001eb074700, Zm00001eb134330, Zm00001eb158270, Zm00001eb179730, Zm00001eb221790, Zm00001eb296550, Zm00001eb304640, Zm00001eb328310, Zm00001eb344340, Zm00001eb373750
   follows step 1

Genes (14): Zm00001eb038930, Zm00001eb041400, Zm00001eb045790, Zm00001eb059070, Zm00001eb074700, Zm00001eb134330, Zm00001eb158270, Zm00001eb179730, Zm00001eb221790, Zm00001eb296550, Zm00001eb304640, Zm00001eb328310, Zm00001eb344340, Zm00001eb373750

This is the pathway malate-oxaloacetate shuttle II

Identifier: PWY-7048
Synonyms: malate valve
Pathway class: Malate-oxaloacetate Shuttle
Evidence in the reference record: experimental
References: PMID 9774405, 8476924

Summary (from the reference record of this pathway):
So far malate-oxaloacetate (MAL-OAA) shuttle has been reported to operate between mitochondria and cytosol (See pathway malate-oxaloacetate shuttle I), as well as between plastid and cytosol (this pathway). This plastidic MAL-OAA shuttle transfers and balances reducing equivalents in the form of malate, between the chloroplast and the cytosol. It removes excess reducing power NADPH from the chloroplast, i.e. NADPH generated by the photosynthetic electron transfer. In this way the electron acceptor NADP+ is regenerated, so that electron transfer and its coupled ATP synthesis can continue. The plastidic MAL-OAA shuttle not only operates in the light, it also operates in the dark, i.e. in chromoplasts and dark-grown chloroplasts. The difference from the light pathway is that in the dark, NADH (as well as ATP) is generated by the glycolic route (glycolysis I), and as such a NADH-MDH is involved in removing NADH (instead of NADPH) from the chloroplast [PMID 15032873]. In the MAL-OAA shuttle, malate can be regarded as an indirect hydrogen carrier.
